Pathway: Glycine, serine and threonine metabolism - Haliotis asinina (tropical abalone)
KEGG pathway hasi00260
Organism: Haliotis asinina (tropical abalone) (Eukaryotes > Animals > other Protostomes > Mollusks)
The steps and any description are KEGG's general ones. This genome's genes are matched to them by orthology.
Only part of this genome's gene assignments is listed here.
Class: Metabolism > Amino acid metabolism

Betaine biosynthesis, choline => betaine (module M00555, complete in this genome):
Step 1: Choline => Betaine aldehyde. Choline + Acceptor <=> Betaine aldehyde + Reduced acceptor (R01025, EC 1.1.99.1). Catalysed by choline dehydrogenase: 137258857.
Step 2: Betaine aldehyde => Betaine. Betaine aldehyde + NAD+ + H2O <=> Betaine + NADH + 2 H+ (R02565, EC 1.2.1.8). Catalysed by aldehyde dehydrogenase family 7 member A1: 137278564. Alternatively: Betaine aldehyde + NADP+ + H2O <=> Betaine + NADPH + 2 H+ (R02566, EC 1.2.1.8). Catalysed by aldehyde dehydrogenase family 7 member A1: 137278564.

Glycine cleavage system (module M00621, complete in this genome):
Step 1: Glycine + Lipoylprotein <=> [Protein]-S8-aminomethyldihydrolipoyllysine + CO2 (R03425, EC 1.4.4.2). Catalysed by glycine cleavage system P protein (glycine dehydrogenase): 137290624.
Step 2: [Protein]-S8-aminomethyldihydrolipoyllysine + Tetrahydrofolate <=> Dihydrolipoylprotein + 5,10-Methylenetetrahydrofolate + Ammonia (R04125, EC 2.1.2.10). Catalysed by glycine cleavage system T protein (aminomethyltransferase): 137296709.
Step 3: Dihydrolipoylprotein => Lipoylprotein. Dihydrolipoylprotein + NAD+ <=> Lipoylprotein + NADH + H+ (R03815, EC 1.8.1.4). Catalysed by dihydrolipoyl dehydrogenase: 137295533.
Step 4: From the substrate of step 2: Glycine + Tetrahydrofolate => Ammonia + 5,10-Methylenetetrahydrofolate. Glycine + Tetrahydrofolate + NAD+ <=> 5,10-Methylenetetrahydrofolate + Ammonia + CO2 + NADH + H+ (R01221, EC 1.4.1.27). Catalysed by glycine cleavage system P protein (glycine dehydrogenase): 137290624; dihydrolipoyl dehydrogenase: 137295533; glycine cleavage system T protein (aminomethyltransferase): 137296709; glycine cleavage system H protein: 137258327.

Serine biosynthesis, glycerate-3P => serine (module M00020, partly present):
Step 1: 3-Phospho-D-glycerate <=> 3-Phosphonooxypyruvate. 3-Phospho-D-glycerate + NAD+ <=> 3-Phosphonooxypyruvate + NADH + H+ (R01513, EC 1.1.1.95). Catalysed by D-3-phosphoglycerate dehydrogenase / 2-oxoglutarate reductase: 137255238.
Step 2: 3-Phosphonooxypyruvate <=> O-Phospho-L-serine. O-Phospho-L-serine + 2-Oxoglutarate <=> 3-Phosphonooxypyruvate + L-Glutamate (R04173, EC 2.6.1.52). Catalysed by phosphoserine aminotransferase: 137259787.
Step 3: O-Phospho-L-serine => L-Serine. Reaction R00582.

Further reactions:
- Sarcosine => Glycine. Sarcosine + H2O + Oxygen <=> Glycine + Formaldehyde + Hydrogen peroxide (R00610, EC 1.5.3.1). Catalysed by sarcosine oxidase / L-pipecolate oxidase: 137295963.
- L-Serine => Pyruvate. L-Serine <=> Pyruvate + Ammonia (R00220, EC 4.3.1.17, 4.3.1.19). Catalysed by threonine dehydratase: 137290930; L-serine/L-threonine ammonia-lyase: 137297614.
- Betaine => N,N-Dimethylglycine. Betaine + L-Homocysteine <=> N,N-Dimethylglycine + L-Methionine (R02821, EC 2.1.1.5). Catalysed by betaine-homocysteine S-methyltransferase: 137287159, 137287244, 137287762, 137296965.
- L-Serine + L-Homocysteine => L-Cystathionine. L-Serine + L-Homocysteine <=> L-Cystathionine + H2O (R01290, EC 4.2.1.22). Catalysed by cystathionine beta-synthase: 137290876.
- L-Threonine <=> Glycine. L-Threonine <=> Glycine + Acetaldehyde (R00751, EC 4.1.2.48). Catalysed by threonine aldolase: 137284664.
- Glycine => Glyoxylate. Glycine + H2O + Oxygen <=> Glyoxylate + Ammonia + Hydrogen peroxide (R00366, EC 1.4.3.3). Catalysed by D-amino-acid oxidase: 137291655.
- Glycine <=> L-2-Amino-3-oxobutanoic acid. Acetyl-CoA + Glycine <=> CoA + L-2-Amino-3-oxobutanoic acid (R00371, EC 2.3.1.29). Catalysed by glycine C-acetyltransferase: 137260959.
- Aminoacetone => Methylglyoxal. Aminoacetone + H2O + Oxygen <=> Methylglyoxal + Ammonia + Hydrogen peroxide (R02529, EC 1.4.3.4). Catalysed by monoamine oxidase: 137269804, 137281579, 137284409, 137284410.
- Glycine <=> Glyoxylate. Glycine + 2-Oxoglutarate <=> Glyoxylate + L-Glutamate (R00372, EC 2.6.1.44). Catalysed by alanine-glyoxylate transaminase / (R)-3-amino-2-methylpropionate-pyruvate transaminase: 137258043; alanine-glyoxylate transaminase / serine-glyoxylate transaminase / serine-pyruvate transaminase: 137268917.
- Glycine => 5-Aminolevulinate. Succinyl-CoA + Glycine <=> 5-Aminolevulinate + CoA + CO2 (R00830, EC 2.3.1.37). Catalysed by 5-aminolevulinate synthase: 137295645.
- Glycine <=> L-Allothreonine. L-Allothreonine <=> Glycine + Acetaldehyde (R06171, EC 4.1.2.48). Catalysed by threonine aldolase: 137284664.
- L-Threonine => 2-Oxobutanoate. L-Threonine <=> 2-Oxobutanoate + Ammonia (R00996, EC 4.3.1.19). Catalysed by threonine dehydratase: 137290930; L-serine/L-threonine ammonia-lyase: 137297614.
- L-Serine <=> Hydroxypyruvate. L-Serine + Pyruvate <=> Hydroxypyruvate + L-Alanine (R00585, EC 2.6.1.51). Catalysed by alanine-glyoxylate transaminase / serine-glyoxylate transaminase / serine-pyruvate transaminase: 137268917.
- L-Serine <=> Glycine. L-Serine + Glyoxylate <=> Hydroxypyruvate + Glycine (R00588, EC 2.6.1.45). Catalysed by alanine-glyoxylate transaminase / serine-glyoxylate transaminase / serine-pyruvate transaminase: 137268917.
- L-Serine => L-Cysteine. L-Serine + Hydrogen sulfide <=> L-Cysteine + H2O (R00891, EC 4.2.1.22). Catalysed by cystathionine beta-synthase: 137290876.
- D-Glycerate => 2-Phospho-D-glycerate. D-Glycerate + ATP <=> 2-Phospho-D-glycerate + ADP (R08572, EC 2.7.1.165). Catalysed by glycerate 2-kinase: 137295673.
- 2-Phospho-D-glycerate <=> 3-Phospho-D-glycerate (R01518, EC 5.4.2.11). Catalysed by 2,3-bisphosphoglycerate-dependent phosphoglycerate mutase: 137264843.

Modules complete in this genome:
- Betaine biosynthesis, choline => betaine (M00555)
- Glycine cleavage system (M00621)
